Organism: Fragaria vesca
Source: MapMan bin assignment (PLAZA 5.0)

Genes assigned to this bin (3):
- FvH4_1g27280
- FvH4_3g14090
- FvH4_3g05160

MapMan bin: Lipid metabolism > lipid trafficking > endoplasmic reticulum-plastid lipid transfer > phospholipid transverse translocation > ALA-ALIS flippase complex > regulatory component ALIS
Identifier: 5.8.2.1.1.2
Parent bin: Lipid metabolism > lipid trafficking > endoplasmic reticulum-plastid lipid transfer > phospholipid transverse translocation > ALA-ALIS flippase complex
